EMBL GEMs Ornithinimicrobium pekingense DSM 21552: Alternate Carbon Metabolism
Organism: Ornithinimicrobium pekingense DSM 21552
101 reactions and 90 genes.
The model file names no subsystems; reactions are grouped by the subsystem or pathway that their identifiers have in BiGG, VMH, KEGG or MetaCyc, so a group may be only a fragment of its pathway.

1. 5-dehydro-D-gluconate reductase, EC 1.1.1.69
   5-Dehydro-D-gluconate + H+ + NADPH ⇌ D-Gluconate + NADP+  (cytosol)
   Genes: WP_022922149.1

2. Gluconokinase, EC 2.7.1.12
   ATP + D-Gluconate → 6-Phospho-D-gluconate + ADP + H+  (cytosol)
   Genes: WP_022919941.1 or WP_022922080.1

3. N-acetylmuramate 6-phosphate hydrolase, EC 4.2.1.126
   N-acetylmuramate 6-phosphate + H2O → N-Acetyl-D-glucosamine 6-phosphate + D-Lactate  (cytosol)
   Genes: WP_022922945.1

4. N-acetylglucosamine-6-phosphate deacetylase, EC 3.5.1.25
   N-Acetyl-D-glucosamine 6-phosphate + H2O → Acetate + D-Glucosamine 6-phosphate  (cytosol)
   Genes: WP_022922047.1

5. Glucosamine-6-phosphate deaminase, EC 3.5.99.6
   D-Glucosamine 6-phosphate + H2O → D-Fructose 6-phosphate + Ammonium  (cytosol)
   Genes: WP_022922048.1

6. D-fructose 6-phosphate phosphatase
   D-Fructose 6-phosphate + H2O → D-Fructose + Phosphate  (cytosol)
   Genes: WP_022921090.1

7. Hexokinase (D-fructose:ATP), EC 2.7.1.4
   ATP + D-Fructose → ADP + D-Fructose 6-phosphate + H+  (cytosol)
   Genes: WP_022920229.1

8. Mannose-6-phosphate isomerase, EC 5.3.1.8
   D-Mannose 6-phosphate ⇌ D-Fructose 6-phosphate  (cytosol)
   Genes: WP_022920355.1 or WP_022921975.1 or WP_084617226.1

9. Xylose isomerase, EC 5.3.1.5
   D-Glucose ⇌ D-Fructose  (cytosol)
   Genes: WP_022922335.1

10. N-acetylmannosamine 6-phosphate epimerase, EC 5.1.3.9
   N-Acetyl-D-mannosamine 6-phosphate ⇌ N-Acetyl-D-glucosamine 6-phosphate  (cytosol)
   Genes: WP_022922049.1

11. Alcohol dehydrogenase (glycerol), EC 1.1.1.72
   D-Glyceraldehyde + H+ + NADH ⇌ Glycerol + NAD+  (cytosol)
   Genes: WP_022921579.1 or WP_029202778.1

12. Glycerol kinase, EC 2.7.1.30
   ATP + Glycerol → ADP + Glycerol 3-phosphate + H+  (cytosol)
   Genes: WP_022920654.1

13. Glycerol-3-phosphatase, EC 3.1.3.21
   Glycerol 3-phosphate + H2O → Glycerol + Phosphate  (cytosol)
   Genes: WP_022921090.1 or WP_029202270.1

14. Aldehyde dehydrogenase (phenylacetaldehyde, NAD), EC 1.2.1.5
   H2O + NAD+ + Phenylacetaldehyde ⇌ 2 H+ + NADH + Phenylacetic acid  (cytosol)
   Genes: WP_022921378.1

15. Phenylacetate-CoA ligase, EC 6.2.1.30
   ATP + CoA + Phenylacetic acid → AMP + Phenylacetyl-CoA + Diphosphate  (cytosol)
   Genes: WP_022920464.1 or WP_022921066.1

16. Ring 1,2-phenylacetyl-CoA epoxidase (NADPH)
   H+ + NADPH + O2 + Phenylacetyl-CoA → H2O + NADP+ + Ring 1,2-epoxyphenylacetyl-CoA  (cytosol)
   Genes: WP_022923099.1 and WP_022923100.1 and WP_022923101.1 and WP_022923103.1 and WP_084617681.1

17. Ring 1,2-epoxyphenylacetyl-CoA isomerase (oxepin-CoA forming)
   Ring 1,2-epoxyphenylacetyl-CoA ⇌ 2-oxepin-2(3H)-ylideneacetyl-CoA  (cytosol)
   Genes: WP_022920272.1

18. Oxepin-CoA hydrolase/ 3-oxo-5,6-dehydrosuberyl-CoA semialdehyde dehydrogenase (NADP+)
   2-oxepin-2(3H)-ylideneacetyl-CoA + 2 H2O + NADP+ → 3-oxo-5,6-dehydrosuberyl-CoA + 2 H+ + NADPH  (cytosol)

19. 3-oxo-5,6-dehydrosuberyl-CoA thiolase, EC 2.3.1.223
   3-oxo-5,6-dehydrosuberyl-CoA + CoA → 2,3-dehydroadipyl-CoA + Acetyl-CoA  (cytosol)
   Genes: WP_022920272.1 and WP_051145570.1

20. 2,3-dehydroadipyl-CoA hydratase, EC 4.2.1.17
   2,3-dehydroadipyl-CoA + H2O ⇌ (3S)-3-Hydroxyadipyl-CoA  (cytosol)

21. 3-hydroxyadipyl-CoA dehydrogenase (NAD+), EC 1.1.1.35
   (3S)-3-Hydroxyadipyl-CoA + NAD+ ⇌ H+ + NADH + 3-Oxoadipyl-CoA  (cytosol)
   Genes: WP_022921064.1

22. Aldehyde dehydrogenase (butanal, NAD)
   Butanal + H2O + NAD+ → Butyrate (n-C4:0) + 2 H+ + NADH  (cytosol)
   Genes: WP_029202777.1

23. Butyraldehyde:ferredoxin oxidoreductase
   Butanal + H2O + Ferredoxin (oxidized form 4:2) ⇌ Butyrate (n-C4:0) + 3 H+ + Ferredoxin (reduced form 4:2)  (cytosol)

24. Pyruvate synthase
   2-Oxobutanoate + CoA + Ferredoxin (oxidized form 4:2) ⇌ CO2 + H+ + Propanoyl-CoA + Ferredoxin (reduced form 4:2)  (cytosol)

25. 4-methyl-2-oxopentaoate dehydrogenase (ferredoxin)
   4-Methyl-2-oxopentanoate + CoA + Ferredoxin (oxidized form 4:2) ⇌ CO2 + H+ + Isovaleryl-CoA + Ferredoxin (reduced form 4:2)  (cytosol)

26. 3-oxoacid CoA-transferase (Succinyl-CoA: 3-methylbutanoate)
   Succinyl-CoA + 3-Methylbutanoic acid ⇌ Succinate + Isovaleryl-CoA  (cytosol)

27. Methylisocitrate lyase, EC 4.1.3.30
   Methylisocitrate ⇌ Pyruvate + Succinate  (cytosol)
   Genes: WP_022923120.1

28. 2-methylcitrate synthase, EC 2.3.3.5
   H2O + Oxaloacetate + Propanoyl-CoA → 2-Methylcitrate + CoA + H+  (cytosol)

29. Phosphate acetyltransferase, EC 2.3.1.8
   Phosphate + Propanoyl-CoA → CoA + Propanoyl phosphate  (cytosol)

30. Propionate kinase, EC 2.7.2.15
   ADP + Propanoyl phosphate ⇌ ATP + Propionate (n-C3:0)  (cytosol)
   Genes: WP_022921237.1 or WP_084617451.1

31. Allantoate amidohydrolase, EC 3.5.3.9
   Allantoate + 2 H+ + 2 H2O → CO2 + 2 Ammonium + (-)-Ureidoglycolate  (cytosol)
   Genes: WP_022920504.1 or WP_022922624.1

32. N-acetyl-D-mannosamine kinase, EC 2.7.1.60
   N-Acetyl-D-mannosamine + ATP → N-Acetyl-D-mannosamine 6-phosphate + ADP + H+  (cytosol)
   Genes: WP_084617678.1

33. L-arabinose isomerase, EC 5.3.1.4
   L-Arabinose ⇌ L-Ribulose  (cytosol)
   Genes: WP_022922310.1

34. L-ribulokinase (L-ribulose), EC 2.7.1.16
   ATP + L-Ribulose → ADP + H+ + L-Ribulose 5-phosphate  (cytosol)
   Genes: WP_022922308.1

35. L-ribulose-phosphate 4-epimerase, EC 5.1.3.4
   L-Ribulose 5-phosphate ⇌ D-Xylulose 5-phosphate  (cytosol)
   Genes: WP_022922309.1

36. Arginine deiminase, EC 3.5.3.6
   L-Arginine + H2O → L-Citrulline + Ammonium  (cytosol)
   Genes: WP_022922097.1

37. 3,5-cyclic-nucleotide phosphodiesterase
   H2O + Cyclic diguanosine monophosphate → H+ + 5-Phosphoguanylyl(3->5)guanosine  (cytosol)
   Genes: WP_022919960.1 or WP_022920317.1 or WP_029202460.1

38. Cytidine hydrolase, EC 3.2.2.8
   Cytidine + H2O → Cytosine + D-Ribose  (cytosol)
   Genes: WP_022920502.1

39. Ribokinase, EC 2.7.1.15
   ATP + D-Ribose → ADP + H+ + Alpha-D-Ribose 5-phosphate  (cytosol)
   Genes: WP_022920503.1 or WP_022920865.1

40. Ribose 5-phosphate phosphatase
   H2O + Alpha-D-Ribose 5-phosphate → Phosphate + D-Ribose  (cytosol)
   Genes: WP_022921090.1

41. Deoxyribokinase, EC 2.7.1.15
   ATP + Deoxyribose → 2-Deoxy-D-ribose 5-phosphate + ADP + H+  (cytosol)
   Genes: WP_022920865.1

42. Deoxyribose-phosphate aldolase, EC 4.1.2.4
   2-Deoxy-D-ribose 5-phosphate → Acetaldehyde + Glyceraldehyde 3-phosphate  (cytosol)
   Genes: WP_022920368.1

43. Aldehyde dehydrogenase (acetaldehyde, NAD), EC 1.2.1.5
   Acetaldehyde + H2O + NAD+ → Acetate + 2 H+ + NADH  (cytosol)
   Genes: WP_022921352.1 or WP_022921378.1 or WP_029202777.1

44. D(-)-tartrate dehydratase, EC 4.2.1.81
   D-tartrate → H2O + Oxaloacetate  (cytosol)
   Genes: WP_022922517.1

45. Beta-fructofuranosidase, EC 3.2.1.26
   H2O + Sucrose 6-phosphate → D-Fructose + D-Glucose 6-phosphate  (cytosol)

46. Phosphoglucomutase, EC 5.4.2.5
   D-Glucose 1-phosphate ⇌ D-Glucose 6-phosphate  (cytosol)
   Genes: WP_022919953.1 or WP_022922831.1 or WP_029202270.1

47. Alpha,alpha-trehalose-phosphate synthase (UDP-forming), EC 2.4.1.15
   D-Glucose 6-phosphate + UDPglucose → H+ + Alpha,alpha'-Trehalose 6-phosphate + UDP  (cytosol)
   Genes: WP_022921939.1

48. Trehalose-6-phosphate hydrolase, EC 3.2.1.93
   H2O + Alpha,alpha'-Trehalose 6-phosphate → D-Glucose 6-phosphate + D-Glucose  (cytosol)
   Genes: WP_029202614.1

49. Trehalose-phosphatase, EC 3.1.3.12
   H2O + Alpha,alpha'-Trehalose 6-phosphate → Phosphate + Trehalose  (cytosol)
   Genes: WP_084617451.1 or (WP_022923205.1 and WP_084617451.1)

50. Maltose trehalose isomerase, EC 5.4.99.16
   Trehalose ⇌ Maltose  (cytosol)
   Genes: WP_022922076.1 or WP_022922830.1

51. Amylomaltase (maltotriose), EC 2.4.1.25
   Maltose + Maltotriose → D-Glucose + Maltotetraose  (cytosol)
   Genes: WP_022923036.1

52. Amylomaltase (maltotetraose), EC 2.4.1.25
   Maltose + Maltotetraose → D-Glucose + Maltopentaose  (cytosol)
   Genes: WP_022923036.1

53. Amylomaltase (maltopentaose), EC 2.4.1.25
   Maltose + Maltopentaose → D-Glucose + Maltohexaose  (cytosol)
   Genes: WP_022923036.1

54. Amylomaltase (maltohexaose), EC 2.4.1.25
   Maltose + Maltohexaose → D-Glucose + Maltoheptaose  (cytosol)
   Genes: WP_022923036.1

55. Maltodextrin glucosidase (maltoheptaose), EC 3.2.1.20
   H2O + Maltoheptaose → D-Glucose + Maltohexaose  (cytosol)
   Genes: WP_022921960.1 or WP_029202614.1

56. Maltodextrin glucosidase (maltohexaose), EC 3.2.1.20
   H2O + Maltohexaose → D-Glucose + Maltopentaose  (cytosol)
   Genes: WP_022921960.1 or WP_029202614.1

57. Maltodextrin glucosidase (maltopentaose), EC 3.2.1.74
   H2O + Maltopentaose → D-Glucose + Maltotetraose  (cytosol)
   Genes: WP_022921960.1 or WP_029202614.1

58. Maltodextrin glucosidase (maltotetraose)
   H2O + Maltotetraose → D-Glucose + Maltotriose  (cytosol)
   Genes: WP_022921960.1 or WP_022922726.1 or WP_029202614.1

59. Maltodextrin glucosidase (maltotriose), EC 3.2.1.20
   H2O + Maltotriose → D-Glucose + Maltose  (cytosol)
   Genes: WP_022921960.1 or WP_022922726.1 or WP_029202614.1

60. Maltooligosyltrehalose synthase (maltotetraose)
   Maltotetraose → Maltosyltrehalose  (cytosol)

61. Maltooligosyltrehalose trehalohydrolase (maltosyltrehalose)
   H2O + Maltosyltrehalose → Maltose + Trehalose  (cytosol)
   Genes: WP_022921991.1

62. Maltooligosyltrehalose synthase (maltopentaose)
   Maltopentaose → Maltotriosyltrehalose  (cytosol)

63. Maltooligosyltrehalose trehalohydrolase (maltotriosyltrehalose)
   H2O + Maltotriosyltrehalose → Maltotriose + Trehalose  (cytosol)
   Genes: WP_022921991.1

64. Maltooligosyltrehalose synthase (maltohexaose)
   Maltohexaose → Maltotetraosyltrehalose  (cytosol)

65. Maltooligosyltrehalose trehalohydrolase (maltotetraosyltrehalose)
   H2O + Maltotetraosyltrehalose → Maltotetraose + Trehalose  (cytosol)
   Genes: WP_022921991.1

66. Maltooligosyltrehalose synthase (maltoheptaose)
   Maltoheptaose → Maltopentaosyltrehalose  (cytosol)

67. Maltooligosyltrehalose trehalohydrolase (maltopentaosyltrehalose)
   H2O + Maltopentaosyltrehalose → Maltopentaose + Trehalose  (cytosol)
   Genes: WP_022921991.1

68. Formyl-CoA Transferase, EC 2.8.3.16
   Formyl-CoA + Oxalate ⇌ Formate + Oxalyl-CoA  (cytosol)
   Genes: WP_022922402.1

69. Galactarate dehydratase, EC 4.2.1.42
   D-Galactarate → 5-Dehydro-4-deoxy-D-glucarate + H2O  (cytosol)

70. 5-dehydro-4-deoxyglucarate aldolase, EC 4.1.2.20
   5-Dehydro-4-deoxy-D-glucarate → 2-Hydroxy-3-oxopropanoate + Pyruvate  (cytosol)
   Genes: WP_022919987.1

71. Tartronate semialdehyde reductase, EC 1.1.1.60
   2-Hydroxy-3-oxopropanoate + H+ + NADH ⇌ (R)-Glycerate + NAD+  (cytosol)
   Genes: WP_022922350.1

72. L-galactonate oxidoreductase, EC 1.1.1.
   L-Galactonate + NAD+ → H+ + NADH + D-Tagaturonate  (cytosol)

73. Glucuronate isomerase (D-galacturonate), EC 5.3.1.12
   D-Galacturonate ⇌ D-Tagaturonate  (cytosol)
   Genes: WP_022920675.1

74. A-galactosidase (melibiose), EC 3.2.1.22
   H2O + Melibiose → D-Galactose + D-Glucose  (cytosol)
   Genes: WP_022921960.1 or WP_022922972.1 or WP_084617308.1

75. Galactokinase, EC 2.7.1.6
   ATP + D-Galactose ⇌ ADP + Alpha-D-Galactose 1-phosphate + H+  (cytosol)
   Genes: WP_022922940.1

76. UDPglucose--hexose-1-phosphate uridylyltransferase, EC 2.7.7.12
   Alpha-D-Galactose 1-phosphate + UDPglucose ⇌ D-Glucose 1-phosphate + UDPgalactose  (cytosol)

77. UDPglucose 4-epimerase, EC 5.1.3.2
   UDPglucose ⇌ UDPgalactose  (cytosol)
   Genes: WP_022921072.1 or WP_022922524.1 or WP_022922563.1 or WP_051145459.1 or WP_084617513.1

78. Glucuronate isomerase (D-glucuronate), EC 5.3.1.12
   D-Glucuronate ⇌ D-Fructuronate  (cytosol)
   Genes: WP_022920675.1

79. Mannonate oxidoreductase, EC 1.1.1.57
   D-Mannonate + NAD+ ⇌ D-Fructuronate + H+ + NADH  (cytosol)
   Genes: WP_022922983.1

80. Hydroxypyruvate reductase (NADH), EC 1.1.1.81
   H+ + Hydroxypyruvate + NADH → (R)-Glycerate + NAD+  (cytosol)
   Genes: WP_022922127.1

81. Ketoinositol reductase
   Myo-Inositol + NADP+ ⇌ H+ + NADPH + 2-Inosose  (cytosol)
   Genes: WP_022920606.1

82. B-galactosidase, EC 3.2.1.23
   H2O + Lactose → D-Galactose + D-Glucose  (periplasm)

83. Lactaldehyde dehydrogenase, EC 1.2.1.22
   H2O + L-Lactaldehyde + NAD+ → 2 H+ + L-Lactate + NADH  (cytosol)
   Genes: WP_022921579.1 or WP_029202777.1

84. Lacaldehyde reductase (S-propane-1,2-diol forming), EC 1.1.1.77
   H+ + L-Lactaldehyde + NADH ⇌ (S)-Propane-1,2-diol + NAD+  (cytosol)

85. Malate decarboxylating oxidoreductase (decarboxylating), EC 1.1.1.83
   D-Malate + NAD+ → CO2 + NADH + Pyruvate  (cytosol)
   Genes: WP_022922346.1

86. Methylmalonyl-CoA mutase, EC 5.4.99.2
   Succinyl-CoA → (R)-Methylmalonyl-CoA  (cytosol)
   Genes: WP_022920342.1 and WP_022920357.1

87. Methylmalonyl-CoA epimerase, EC 5.1.99.1
   (R)-Methylmalonyl-CoA ⇌ (S)-Methylmalonyl-CoA  (cytosol)
   Genes: WP_022922843.1

88. Methylmalonyl-CoA decarboxylase, EC 4.1.1.9
   H+ + (S)-Methylmalonyl-CoA → CO2 + Propanoyl-CoA  (cytosol)

89. D-mannonate hydrolyase, EC 4.2.1.8
   D-Mannonate → 2-Dehydro-3-deoxy-D-gluconate + H2O  (cytosol)

90. Phosphoglycolate phosphatase, EC 3.1.3.18
   2-Phosphoglycolate + H2O → Glycolate + Phosphate  (cytosol)
   Genes: WP_022920587.1 or WP_022920986.1

91. Glycolate oxidase
   Glycolate + Ubiquinone-8 → Glyoxylate + Ubiquinol-8  (cytosol)
   Genes: WP_022923065.1 or (WP_022920714.1 and WP_022920715.1 and WP_022920716.1)

92. Glycolate oxidase
   Glycolate + Menaquinone 8 → Glyoxylate + Menaquinol 8  (cytosol)
   Genes: WP_022923065.1 or (WP_022920714.1 and WP_022920715.1 and WP_022920716.1)

93. Glycolate oxidase
   2-Demethylmenaquinone 8 + Glycolate → 2-Demethylmenaquinol 8 + Glyoxylate  (cytosol)
   Genes: WP_022923065.1 or (WP_022920714.1 and WP_022920715.1 and WP_022920716.1)

94. Phosphomannomutase, EC 5.4.2.8
   D-Mannose 1-phosphate ⇌ D-Mannose 6-phosphate  (cytosol)
   Genes: WP_022920226.1 or WP_022920381.1 or WP_022923137.1

95. Mannose 6-phosphate phosphatase
   H2O + D-Mannose 6-phosphate → D-Mannose + Phosphate  (cytosol)
   Genes: WP_022921090.1 or WP_051145586.1

96. Hexokinase (D-mannose:ATP), EC 2.7.1.7
   ATP + D-Mannose → ADP + H+ + D-Mannose 6-phosphate  (cytosol)

97. Sucrose hydrolyzing enzyme, EC 3.2.1.48
   H2O + Sucrose → D-Fructose + D-Glucose  (cytosol)
   Genes: WP_029202614.1

98. Alpha,alpha-trehalase (periplasm), EC 3.2.1.28
   H2O + Trehalose → 2 D-Glucose  (periplasm)

99. Uridine hydrolase, EC 3.2.2.3
   H2O + Uridine → D-Ribose + Uracil  (cytosol)
   Genes: WP_022920502.1

100. Xylose isomerase, EC 5.3.1.5
   D-Xylose ⇌ D-Xylulose  (cytosol)
   Genes: WP_022922335.1

101. Xylulokinase, EC 2.7.1.17
   ATP + D-Xylulose → ADP + H+ + D-Xylulose 5-phosphate  (cytosol)
   Genes: WP_022922336.1 or WP_022922985.1

Genes: WP_022922149.1, WP_022922945.1, WP_022922047.1, WP_022921579.1, WP_029202778.1, WP_022921378.1, WP_022921352.1, WP_029202777.1, WP_022920504.1, WP_022922624.1, WP_022923036.1, WP_022922049.1, WP_084617678.1, WP_022922310.1, WP_022922097.1, WP_022919960.1, WP_022920317.1, WP_029202460.1, WP_022920502.1, WP_022920865.1, WP_022920368.1, WP_022922517.1, WP_022921090.1, WP_022922402.1, WP_029202270.1, WP_022922048.1, WP_022922940.1, WP_022921960.1, WP_022922972.1, WP_084617308.1, WP_022919987.1, WP_022923065.1, WP_022920714.1, WP_022920715.1, WP_022920716.1, WP_022920654.1, WP_022919941.1, WP_022922080.1, WP_022920675.1, WP_022921064.1, WP_022920229.1, WP_022922127.1, WP_022920606.1, WP_022922346.1, WP_022920355.1, WP_022921975.1, WP_084617226.1, WP_022922983.1, WP_022923120.1, WP_022922726.1, WP_029202614.1, WP_022922843.1, WP_022920342.1, WP_022920357.1, WP_051145586.1, WP_022921991.1, WP_022922076.1, WP_022922830.1, WP_022920272.1, WP_051145570.1, WP_022923099.1, WP_022923100.1, WP_022923101.1, WP_022923103.1, WP_084617681.1, WP_022920464.1, WP_022921066.1, WP_022920587.1, WP_022920986.1, WP_022919953.1, WP_022922831.1, WP_022920226.1, WP_022920381.1, WP_022923137.1, WP_022921237.1, WP_084617451.1, WP_022920503.1, WP_022922308.1, WP_022922309.1, WP_022923205.1, WP_022921939.1, WP_022922350.1, WP_022921072.1, WP_022922524.1, WP_022922563.1, WP_051145459.1, WP_084617513.1, WP_022922335.1, WP_022922336.1, WP_022922985.1